Organism: Hordeum vulgare
Source: MapMan bin assignment (PLAZA 5.0)

Genes assigned to this bin (4):
Horvu_MOREX_6H01G035600, Horvu_MOREX_6H01G012800, Horvu_MOREX_7H01G033100, Horvu_MOREX_2H01G464400

MapMan bin: Photosynthesis > photophosphorylation > chlororespiration > NADH dehydrogenase-like (NDH) complex > assembly and maintenance > Cpn60 chaperonin heterodimer > subunit beta
Identifier: 1.1.8.1.6.2.2
Parent bin: Photosynthesis > photophosphorylation > chlororespiration > NADH dehydrogenase-like (NDH) complex > assembly and maintenance > Cpn60 chaperonin heterodimer
